Reactions with no subsystem in Aeromonas bestiarum (part 3 of 3)
Subsystem of Aeromonas_bestiarum_S6_bc6_testmultiplegenomes (TheMEMOLab/SalmonMicrobialGenomeAtlas_SMGA), a genome-scale metabolic model of Aeromonas bestiarum. It holds 313 reactions and 254 genes.

217. isopentadecanoyl CDPdiacylglycerol serine O phosphatidyltransferase, EC 2.7.8.8
   L-Serine + cdpdipdecg → 2 H+ + CMP + psi15  (cytosol)
   Genes: Aeromonas_bestiarum_S6_bc6__testmultiplegenomes.RAST.CDS.3854

218. isopentadecanoyl phosphatidylserine decarboxylase, EC 4.1.1.65
   2 H+ + psi15 → CO2 + pei15  (cytosol)
   Genes: Aeromonas_bestiarum_S6_bc6__testmultiplegenomes.RAST.CDS.3405 or Aeromonas_bestiarum_S6_bc6__testmultiplegenomes.RAST.CDS.4513

219. anteisopentadecanoyl CDPdiacylglycerol serine O phosphatidyltransferase, EC 2.7.8.8
   L-Serine + cdpdaipdecg → 2 H+ + CMP + psai15  (cytosol)
   Genes: Aeromonas_bestiarum_S6_bc6__testmultiplegenomes.RAST.CDS.3854

220. anteisopentadecanoyl phosphatidylserine decarboxylase, EC 4.1.1.65
   2 H+ + psai15 → CO2 + peai15  (cytosol)
   Genes: Aeromonas_bestiarum_S6_bc6__testmultiplegenomes.RAST.CDS.3405 or Aeromonas_bestiarum_S6_bc6__testmultiplegenomes.RAST.CDS.4513

221. isohexadecanoyl CDPdiacylglycerol serine O phosphatidyltransferase, EC 2.7.8.8
   L-Serine + cdpdihdecg → 2 H+ + CMP + psi16  (cytosol)
   Genes: Aeromonas_bestiarum_S6_bc6__testmultiplegenomes.RAST.CDS.3854

222. isohexadecanoyl phosphatidylserine decarboxylase, EC 4.1.1.65
   2 H+ + psi16 → CO2 + pei16  (cytosol)
   Genes: Aeromonas_bestiarum_S6_bc6__testmultiplegenomes.RAST.CDS.4513 or Aeromonas_bestiarum_S6_bc6__testmultiplegenomes.RAST.CDS.3405

223. CDP diacylglycerol synthetase n C14 0, EC 2.7.7.41
   CTP + 1,2-ditetradecanoyl-sn-glycerol 3-phosphate → H+ + Diphosphate + CDP-1,2-ditetradecanoylglycerol  (cytosol)
   Genes: Aeromonas_bestiarum_S6_bc6__testmultiplegenomes.RAST.CDS.131

224. myristoyl CoA hydrolase, EC 3.1.2.2
   H2O + Tetradecanoyl-CoA (n-C14:0CoA) → H+ + CoA + Tetradecanoate (n-C14:0)  (cytosol)
   Genes: Aeromonas_bestiarum_S6_bc6__testmultiplegenomes.RAST.CDS.507

225. 3 Oxooctodecanoyl ACP malonyl acyl carrier protein C acyltransferase decarboxylating, EC 2.3.1.0
   Palmitoyl-ACP (n-C16:0ACP) + Malonyl-[acyl-carrier protein] → CO2 + ACP + 3ooctdecACP  (cytosol)
   Genes: Aeromonas_bestiarum_S6_bc6__testmultiplegenomes.RAST.CDS.1576 or Aeromonas_bestiarum_S6_bc6__testmultiplegenomes.RAST.CDS.1279 or Aeromonas_bestiarum_S6_bc6__testmultiplegenomes.RAST.CDS.4579 or Aeromonas_bestiarum_S6_bc6__testmultiplegenomes.RAST.CDS.4565

226. 3 Hydroxyoctodecanoyl ACP NADP plus oxidoreductase, EC 1.1.1.0
   H+ + NADPH + 3ooctdecACP ⇌ NADP+ + 3hoctdecACP  (cytosol)
   Genes: Aeromonas_bestiarum_S6_bc6__testmultiplegenomes.RAST.CDS.1281

227. trans Octodec 2 enoyl ACP hydro lyase, EC 4.2.1.0
   3hoctdecACP ⇌ H2O + Trans-octadec-2-enoyl-[acyl-carrier protein]  (cytosol)
   Genes: Aeromonas_bestiarum_S6_bc6__testmultiplegenomes.RAST.CDS.138

228. 3 hydroxyacyl acyl carrier protein dehydratase n C18 0, EC 4.2.1.61
   (R)-3-Hydroxyoctadecanoyl-[acyl-carrier protein] ⇌ H2O + Trans-octadec-2-enoyl-[acyl-carrier protein]  (cytosol)
   Genes: Aeromonas_bestiarum_S6_bc6__testmultiplegenomes.RAST.CDS.138

229. iron III dicitrate transport via ABC system
   ATP [cytosol] + H2O [cytosol] + 2 Citrate [extracellular space] + Iron (Fe3+) [extracellular space] → H+ [cytosol] + ADP [cytosol] + Phosphate [cytosol] + Iron (Fe3+) [cytosol] + 2 Citrate [cytosol]
   Genes: Aeromonas_bestiarum_S6_bc6__testmultiplegenomes.RAST.CDS.1125 or Aeromonas_bestiarum_S6_bc6__testmultiplegenomes.RAST.CDS.957

230. aldehyde dehydrogenase glyoxylate NAD
   H2O + NAD+ + Glyoxylate ⇌ 2 H+ + NADH + Oxalate  (cytosol)
   Genes: Aeromonas_bestiarum_S6_bc6__testmultiplegenomes.RAST.CDS.2181 or Aeromonas_bestiarum_S6_bc6__testmultiplegenomes.RAST.CDS.3806 or Aeromonas_bestiarum_S6_bc6__testmultiplegenomes.RAST.CDS.200

231. aldehyde dehydrogenase aminoacetaldehyde NAD
   H2O + NAD+ + Aminoacetaldehyde → 2 H+ + NADH + Glycine  (cytosol)
   Genes: Aeromonas_bestiarum_S6_bc6__testmultiplegenomes.RAST.CDS.2181 or Aeromonas_bestiarum_S6_bc6__testmultiplegenomes.RAST.CDS.200 or Aeromonas_bestiarum_S6_bc6__testmultiplegenomes.RAST.CDS.3806

232. hydrogen ferredoxin oxidoreductase, EC 1.12.7.2, 1.12.99.-
   2 H+ + 2 Reduced ferredoxin ⇌ Hydrogen + 2 Oxidized ferredoxin  (cytosol)
   Genes: Aeromonas_bestiarum_S6_bc6__testmultiplegenomes.RAST.CDS.710 or Aeromonas_bestiarum_S6_bc6__testmultiplegenomes.RAST.CDS.709 or Aeromonas_bestiarum_S6_bc6__testmultiplegenomes.RAST.CDS.2980

233. Ferredoxin NADP plus oxidoreductase, EC 1.18.1.2
   H+ + NADP+ + Reduced ferredoxin → NADPH + Oxidized ferredoxin  (cytosol)
   Genes: Aeromonas_bestiarum_S6_bc6__testmultiplegenomes.RAST.CDS.2919

234. pyruvate ferredoxin oxidoreductase, EC 1.2.7.1
   H+ + CO2 + Acetyl-CoA + Reduced ferredoxin → Pyruvate + CoA + Oxidized ferredoxin  (cytosol)
   Genes: Aeromonas_bestiarum_S6_bc6__testmultiplegenomes.RAST.CDS.2197 or Aeromonas_bestiarum_S6_bc6__testmultiplegenomes.RAST.CDS.2445

235. protein dithiol NADP plus oxidoreductase, EC 1.8.1.8
   NADP+ + prodthl ⇌ H+ + NADPH + prodslfd  (cytosol)
   Genes: Aeromonas_bestiarum_S6_bc6__testmultiplegenomes.RAST.CDS.2836

236. GcpE protein nuclear gene for chloroplast product, EC 1.17.4.3
   2-C-methyl-D-erythritol 2,4-cyclodiphosphate + prodthl → H2O + 1-hydroxy-2-methyl-2-(E)-butenyl 4-diphosphate + prodslfd  (cytosol)
   Genes: unknown gene

237. 3 hydroxyacyl acyl carrier protein dehydratase n C12 1, EC 4.2.1.61
   (R)-3-hydroxy-cis-dodec-5-enoyl-[acyl-carrier protein] ⇌ H2O + Trans-3-cis-5-dodecenoyl-[acyl-carrier protein]  (cytosol)
   Genes: Aeromonas_bestiarum_S6_bc6__testmultiplegenomes.RAST.CDS.1245 or Aeromonas_bestiarum_S6_bc6__testmultiplegenomes.RAST.CDS.138

238. 3 hydroxyacyl acyl carrier protein dehydratase n C14 1, EC 4.2.1.61
   (R)-3-hydroxy-cis-myristol-7-eoyl-[acyl-carrier protein] ⇌ H2O + Trans-3-cis-7-myristoleoyl-[acyl-carrier protein]  (cytosol)
   Genes: Aeromonas_bestiarum_S6_bc6__testmultiplegenomes.RAST.CDS.138 or Aeromonas_bestiarum_S6_bc6__testmultiplegenomes.RAST.CDS.1245

239. 3 hydroxyacyl acyl carrier protein dehydratase n C16 1, EC 4.2.1.61
   (R)-3-hydroxy-cis-palm-9-eoyl-[acyl-carrier protein] ⇌ H2O + Trans-3-cis-9-palmitoleoyl-[acyl-carrier protein]  (cytosol)
   Genes: Aeromonas_bestiarum_S6_bc6__testmultiplegenomes.RAST.CDS.1245

240. 3 hydroxyacyl acyl carrier protein dehydratase n C18 1, EC 4.2.1.61
   (R)-3-hydroxy-cis-vacc-11-enoyl-[acyl-carrier protein] ⇌ H2O + Trans-3-cis-11-vacceoyl-[acyl-carrier protein]  (cytosol)
   Genes: Aeromonas_bestiarum_S6_bc6__testmultiplegenomes.RAST.CDS.1245

241. 3 hydroxyacyl acyl carrier protein dehydratase n C4 0, EC 4.2.1.58
   (3R)-3-Hydroxyacyl-[acyl-carrier protein] ⇌ H2O + But-2-enoyl-[acyl-carrier protein]  (cytosol)
   Genes: Aeromonas_bestiarum_S6_bc6__testmultiplegenomes.RAST.CDS.1245

242. N Acetyl D glucosamineanhydrousN Acetylmuramyl tripeptide amidase periplasm
   H2O + N-Acetyl-D-glucosamine(anhydrous)N-Acetylmuramyl-tripeptide ⇌ L-alanine-D-glutamate-meso-2,6-diaminoheptanedioate + N-Acetyl-D-glucosamine(anhydrous)N-Acetylmuramic acid  (cytosol)
   Genes: (Aeromonas_bestiarum_S6_bc6__testmultiplegenomes.RAST.CDS.2807 or Aeromonas_bestiarum_S6_bc6__testmultiplegenomes.RAST.CDS.3151 or Aeromonas_bestiarum_S6_bc6__testmultiplegenomes.RAST.CDS.3150) or (Aeromonas_bestiarum_S6_bc6__testmultiplegenomes.RAST.CDS.2702 or Aeromonas_bestiarum_S6_bc6__testmultiplegenomes.RAST.CDS.2807)

243. anhydrous N Acetylmuramyl tripeptide amidase
   H2O + 1,6-anhydrous-N-Acetylmuramyl-tripeptide ⇌ L-alanine-D-glutamate-meso-2,6-diaminoheptanedioate + 1,6-anhydrous-N-Acetylmuramate  (cytosol)
   Genes: (Aeromonas_bestiarum_S6_bc6__testmultiplegenomes.RAST.CDS.2807 or Aeromonas_bestiarum_S6_bc6__testmultiplegenomes.RAST.CDS.3151 or Aeromonas_bestiarum_S6_bc6__testmultiplegenomes.RAST.CDS.3150) or (Aeromonas_bestiarum_S6_bc6__testmultiplegenomes.RAST.CDS.2807 or Aeromonas_bestiarum_S6_bc6__testmultiplegenomes.RAST.CDS.2702)

244. anhydrous N Acetylmuramyl tetrapeptide amidase
   H2O + 1,6-anhydrous-N-Acetylmuramyl-tetrapeptide ⇌ 1,6-anhydrous-N-Acetylmuramate + L-alanine-D-glutamate-meso-2,6-diaminoheptanedioate-D-alanine  (cytosol)
   Genes: (Aeromonas_bestiarum_S6_bc6__testmultiplegenomes.RAST.CDS.3150 or Aeromonas_bestiarum_S6_bc6__testmultiplegenomes.RAST.CDS.3151 or Aeromonas_bestiarum_S6_bc6__testmultiplegenomes.RAST.CDS.2807) or (Aeromonas_bestiarum_S6_bc6__testmultiplegenomes.RAST.CDS.2702 or Aeromonas_bestiarum_S6_bc6__testmultiplegenomes.RAST.CDS.2807)

245. UDP N acetylmuramate L alanyl gamma D glutamyl meso diaminopimelate D alanine ligase
   ATP + UDP-N-acetylmuramate + L-alanine-D-glutamate-meso-2,6-diaminoheptanedioate-D-alanine → H+ + ADP + Phosphate + UDP-N-acetylmuramoyl-L-alanyl-D-gamma-glutamyl-meso-2,6-diaminopimelate-D-alanine  (cytosol)
   Genes: Aeromonas_bestiarum_S6_bc6__testmultiplegenomes.RAST.CDS.4430

246. 1 6 anhydrous N Acetylmuramate kinase
   ATP + H2O + 1,6-anhydrous-N-Acetylmuramate → ADP + N-acetylmuramate 6-phosphate  (cytosol)
   Genes: Aeromonas_bestiarum_S6_bc6__testmultiplegenomes.RAST.CDS.2392

247. 4 amino 2 methyl 5 phosphomethylpyrimidine synthetase
   H2O + NAD+ + 5-amino-1-(5-phospho-D-ribosyl)imidazole ⇌ 4 H+ + NADH + 2 Formate + 4-Amino-2-methyl-5-phosphomethylpyrimidine  (cytosol)
   Genes: Aeromonas_bestiarum_S6_bc6__testmultiplegenomes.RAST.CDS.4009

248. P1 P5 bis5 adenosylpentaphosphate nucleotidohydrolase ATP forming, EC 3.6.1.61
   H2O + P1,P5-Bis(5'-adenosyl) pentaphosphate ⇌ ATP + ADP  (cytosol)
   Genes: Aeromonas_bestiarum_S6_bc6__testmultiplegenomes.RAST.CDS.2680

249. L allo threonine dehydrogenase
   NADP+ + L-Allo-threonine ⇌ H+ + NADPH + L-2-Amino-3-oxobutanoate  (cytosol)
   Genes: Aeromonas_bestiarum_S6_bc6__testmultiplegenomes.RAST.CDS.4075

250. diacylglycerol kinase n C12 0, EC 2.7.1.107
   ATP + 1,2-Diacyl-sn-glycerol (didodecanoyl, n-C12:0) → ADP + 1,2-didodecanoyl-sn-glycerol 3-phosphate  (cytosol)
   Genes: Aeromonas_bestiarum_S6_bc6__testmultiplegenomes.RAST.CDS.701

251. CDP diacylglycerol synthetase n C12 0, EC 2.7.7.41
   CTP + 1,2-didodecanoyl-sn-glycerol 3-phosphate → H+ + Diphosphate + CDP-1,2-didodecanoylglycerol  (cytosol)
   Genes: Aeromonas_bestiarum_S6_bc6__testmultiplegenomes.RAST.CDS.131

252. diacylglycerol kinase n C14 0, EC 2.7.1.107
   ATP + 1,2-Diacyl-sn-glycerol (ditetradecanoyl, n-C14:0) → ADP + 1,2-ditetradecanoyl-sn-glycerol 3-phosphate  (cytosol)
   Genes: Aeromonas_bestiarum_S6_bc6__testmultiplegenomes.RAST.CDS.701

253. diacylglycerol kinase n C14 1, EC 2.7.1.107
   ATP + 1,2-Diacyl-sn-glycerol (ditetradec-7-enoyl, n-C14:1) → ADP + 1,2-ditetradec-7-enoyl-sn-glycerol 3-phosphate  (cytosol)
   Genes: Aeromonas_bestiarum_S6_bc6__testmultiplegenomes.RAST.CDS.701

254. CDP diacylglycerol synthetase n C14 1, EC 2.7.7.41
   CTP + 1,2-ditetradec-7-enoyl-sn-glycerol 3-phosphate → H+ + Diphosphate + CDP-1,2-ditetradec-7-enoylglycerol  (cytosol)
   Genes: Aeromonas_bestiarum_S6_bc6__testmultiplegenomes.RAST.CDS.131

255. diacylglycerol kinase n C16 0, EC 2.7.1.107
   ATP + 1,2-Diacyl-sn-glycerol (dihexadecanoyl, n-C16:0) → ADP + 1,2-dihexadecanoyl-sn-glycerol 3-phosphate  (cytosol)
   Genes: Aeromonas_bestiarum_S6_bc6__testmultiplegenomes.RAST.CDS.701

256. CDP diacylglycerol synthetase n C16 0, EC 2.7.7.41
   CTP + 1,2-dihexadecanoyl-sn-glycerol 3-phosphate → H+ + Diphosphate + CDP-1,2-dihexadecanoylglycerol  (cytosol)
   Genes: Aeromonas_bestiarum_S6_bc6__testmultiplegenomes.RAST.CDS.131

257. diacylglycerol kinase n C16 1, EC 2.7.1.107
   ATP + 1,2-Diacyl-sn-glycerol (dihexadec-9-enoyl, n-C16:1) → ADP + 1,2-dihexadec-9-enoyl-sn-glycerol 3-phosphate  (cytosol)
   Genes: Aeromonas_bestiarum_S6_bc6__testmultiplegenomes.RAST.CDS.701

258. CDP diacylglycerol synthetase n C16 1, EC 2.7.7.41
   CTP + 1,2-dihexadec-9-enoyl-sn-glycerol 3-phosphate → H+ + Diphosphate + CDP-1,2-dihexadec-9-enoylglycerol  (cytosol)
   Genes: Aeromonas_bestiarum_S6_bc6__testmultiplegenomes.RAST.CDS.131

259. diacylglycerol kinase n C18 0, EC 2.7.1.107
   ATP + 1,2-Diacyl-sn-glycerol (dioctadecanoyl, n-C18:0) → ADP + 1,2-dioctadecanoyl-sn-glycerol 3-phosphate  (cytosol)
   Genes: Aeromonas_bestiarum_S6_bc6__testmultiplegenomes.RAST.CDS.701

260. fatty acid CoA thioesterase tetradecenoate
   H2O + Tetradecenoyl-CoA;(2E)-Tetradecenoyl-CoA → 2 H+ + CoA + Tetradecenoate (n-C14:1)  (cytosol)
   Genes: Aeromonas_bestiarum_S6_bc6__testmultiplegenomes.RAST.CDS.507

261. enterobactin FeIII binding spontaneous
   Enterochelin + Iron (Fe3+) → Fe-enterobactin  (extracellular space)
   Genes: unknown gene

262. GDP mannose mannosyl hydrolase
   H2O + GDP-D-mannose ⇌ GDP + D-Mannose  (cytosol)
   Genes: Aeromonas_bestiarum_S6_bc6__testmultiplegenomes.RAST.CDS.528

263. Gp4G hydrolase
   H2O + gppppg ⇌ 2 GDP  (cytosol)
   Genes: Aeromonas_bestiarum_S6_bc6__testmultiplegenomes.RAST.CDS.2680

264. LPS heptose kinase I LPS core synthesis
   ATP + Heptosyl-heptosyl-kdo2-lipidA → 4 H+ + ADP + Phospho-heptosyl-heptosyl-kdo2-lipidA  (cytosol)
   Genes: unknown gene

265. heptosyltransferase III LPS core synthesis
   ADP-L-glycero-D-manno-heptose + Phospho-heptosyl-heptosyl-kdo2-lipidA → ADP + Heptosyl-phospho-heptosyl-heptosyl-kdo2-lipidA  (cytosol)
   Genes: unknown gene

266. LPS heptose kinase II LPS core synthesis
   ATP + Heptosyl-phospho-heptosyl-heptosyl-kdo2-lipidA → H+ + ADP + Phospho-heptosyl-phospho-heptosyl-heptosyl-kdo2-lipidA  (cytosol)
   Genes: unknown gene

267. 3 deoxy D manno octulosonic acid transferase III LPS core biosynthesis
   CMP-3-deoxy-D-manno-octulosonate + Phospho-heptosyl-phospho-heptosyl-heptosyl-kdo2-lipidA → H+ + CMP + Kdo-phospho-heptosyl-phospho-heptosyl-heptosyl-kdo2-lipidA  (cytosol)
   Genes: unknown gene

268. rhamnosyltransferase I LPS core biosynthesis
   4 H+ + DTDP-L-rhamnose + Kdo-phospho-heptosyl-phospho-heptosyl-heptosyl-kdo2-lipidA → DTDP + Inner core oligosaccharide lipid A (E coli)  (cytosol)
   Genes: unknown gene

269. glucosyltransferase I LPS core synthesis
   UDPglucose + Inner core oligosaccharide lipid A (E coli) → 4 H+ + UDP + Glucosyl-inner core oligosaccharide lipid A  (cytosol)
   Genes: unknown gene

270. galactosyltransferase I LPS core synthesis
   UDPglucose + Glucosyl-inner core oligosaccharide lipid A → UDP + Galactosyl-glucosyl-inner core oligosaccharide lipid A  (cytosol)
   Genes: unknown gene

271. glucosyltransferase II LPS core synthesis
   UDPglucose + Galactosyl-glucosyl-inner core oligosaccharide lipid A → UDP + Glucosyl-galactosyl-glucosyl-inner core oligosaccharide lipid A  (cytosol)
   Genes: unknown gene

272. glucosyltransferase III LPS core synthesis
   UDPglucose + Glucosyl-galactosyl-glucosyl-inner core oligosaccharide lipid A → UDP + Glucosyl-glucosyl-galactosyl-glucosyl-inner core oligosaccharide lipid A  (cytosol)
   Genes: unknown gene

273. heptosyltransferase IV LPS core synthesis
   ADP-L-glycero-D-manno-heptose + Glucosyl-glucosyl-galactosyl-glucosyl-inner core oligosaccharide lipid A → ADP + Core oligosaccharide lipid A  (cytosol)
   Genes: unknown gene

274. Lysophospholipase L2 2 acylglycerophosphotidate n C14 1, EC 3.1.1.5
   H2O + 2-tetradec-7-enoyl-sn-glycerol 3-phosphate → 2 H+ + Glycerol 3-phosphate + Tetradecenoate (n-C14:1)  (cytosol)
   Genes: Aeromonas_bestiarum_S6_bc6__testmultiplegenomes.RAST.CDS.3690

275. Lysophospholipase L2 2 acylglycerophosphoethanolamine n C14 1, EC 3.1.1.5
   H2O + 2-Acyl-sn-glycero-3-phosphoethanolamine (n-C14:1) → H+ + Sn-Glycero-3-phosphoethanolamine + Tetradecenoate (n-C14:1)  (cytosol)
   Genes: Aeromonas_bestiarum_S6_bc6__testmultiplegenomes.RAST.CDS.3690

276. Lysophospholipase L2 2 acylglycerophosphoglycerol n C14 1, EC 3.1.1.5
   H2O + 2-Acyl-sn-glycero-3-phosphoglycerol (n-C14:1) → H+ + Tetradecenoate (n-C14:1) + Glycerophosphoglycerol  (cytosol)
   Genes: Aeromonas_bestiarum_S6_bc6__testmultiplegenomes.RAST.CDS.3690

277. murein D D carboxypeptidase murein5px4p periplasm, EC 3.4.16.4
   H2O + Two disacharide linked murein units, pentapeptide crosslinked tetrapeptide (A2pm->D-ala) (middle of chain) ⇌ D-Alanine + Two disacharide linked murein units, tetrapeptide corsslinked tetrapeptide (A2pm->D-ala) (middle of chain)  (cytosol)
   Genes: Aeromonas_bestiarum_S6_bc6__testmultiplegenomes.RAST.CDS.876 or Aeromonas_bestiarum_S6_bc6__testmultiplegenomes.RAST.CDS.2558

278. murein D D carboxypeptidase murein5p4p periplasm, EC 3.4.16.4
   H2O + Two linked disacharide pentapeptide and tetrapeptide murein units (uncrosslinked, middle of chain) ⇌ D-Alanine + Two linked disacharide tetrapeptide murein units (uncrosslinked, middle of chain)  (cytosol)
   Genes: Aeromonas_bestiarum_S6_bc6__testmultiplegenomes.RAST.CDS.2558 or Aeromonas_bestiarum_S6_bc6__testmultiplegenomes.RAST.CDS.876

279. murein D D endopeptidase murein4px4px4p periplasm
   H2O + Three disacharide linked murein units (tetrapeptide crosslinked tetrapeptide (A2pm->D-ala) & tetrapeptide corsslinked tetrapeptide (A2pm->D-ala)) (middle of chain) ⇌ Three disacharide linked murein units (tetrapeptide crosslinked tetrapeptide (A2pm->D-ala), one uncrosslinked tetrapaptide) (middle of chain)  (cytosol)
   Genes: Aeromonas_bestiarum_S6_bc6__testmultiplegenomes.RAST.CDS.2558 or Aeromonas_bestiarum_S6_bc6__testmultiplegenomes.RAST.CDS.876

280. RXN0 5107c, EC 3.6.1.-
   H2O + DTTP → 2 H+ + Diphosphate + DTMP  (cytosol)
   Genes: Aeromonas_bestiarum_S6_bc6__testmultiplegenomes.RAST.CDS.2802

281. polyphosphate kinase, EC 2.7.4.1
   ATP + Phosphate ⇌ ADP + Diphosphate  (cytosol)
   Genes: Aeromonas_bestiarum_S6_bc6__testmultiplegenomes.RAST.CDS.588

282. Sulfate adenyltransferase
   ATP + H2O + GTP + Sulfate → H+ + Phosphate + Diphosphate + GDP + Adenosine 5'-phosphosulfate  (cytosol)
   Genes: Aeromonas_bestiarum_S6_bc6__testmultiplegenomes.RAST.CDS.4411 and Aeromonas_bestiarum_S6_bc6__testmultiplegenomes.RAST.CDS.4412

283. Spermidine acetyltransferase N8, EC 2.3.1.57
   Acetyl-CoA + Spermidine → H+ + CoA + N8-Acetylspermidine  (cytosol)
   Genes: Aeromonas_bestiarum_S6_bc6__testmultiplegenomes.RAST.CDS.718

284. 6 phospho beta glucosidase
   H2O + salc6p → D-Glucose 6-phosphate + 2 Hydroxymethyl phenol  (cytosol)
   Genes: Aeromonas_bestiarum_S6_bc6__testmultiplegenomes.RAST.CDS.1140 or Aeromonas_bestiarum_S6_bc6__testmultiplegenomes.RAST.CDS.3072

285. NAD kinase dTTP, EC 2.7.1.23
   NAD+ + DTTP → H+ + NADP+ + DTDP  (cytosol)
   Genes: Aeromonas_bestiarum_S6_bc6__testmultiplegenomes.RAST.CDS.2226

286. succinate dehyrdogenase
   FADH2 + Ubiquinone-8 → H+ + FAD + Ubiquinol-8  (cytosol)
   Genes: Aeromonas_bestiarum_S6_bc6__testmultiplegenomes.RAST.CDS.1571 or Aeromonas_bestiarum_S6_bc6__testmultiplegenomes.RAST.CDS.1570

287. isoheptadecanoyl Diacylglycerol kinase, EC 2.7.1.107
   ATP + 12dihdglyc ⇌ ADP + pai17  (cytosol)
   Genes: Aeromonas_bestiarum_S6_bc6__testmultiplegenomes.RAST.CDS.701

288. isoheptadecanoyl phosphatidate cytidylyltransferase, EC 2.7.7.41
   CTP + pai17 → H+ + Diphosphate + cdpdihpdecg  (cytosol)
   Genes: Aeromonas_bestiarum_S6_bc6__testmultiplegenomes.RAST.CDS.131

289. anteisoheptadecanoyl Diacylglycerol kinase, EC 2.7.1.107
   ATP + 12daihdglyc ⇌ ADP + paai17  (cytosol)
   Genes: Aeromonas_bestiarum_S6_bc6__testmultiplegenomes.RAST.CDS.701

290. anteisoheptadecanoyl phosphatidate cytidylyltransferase, EC 2.7.7.41
   CTP + paai17 → H+ + Diphosphate + cdpdaihpdecg  (cytosol)
   Genes: Aeromonas_bestiarum_S6_bc6__testmultiplegenomes.RAST.CDS.131

291. isotetradecanoyl Diacylglycerol kinase, EC 2.7.1.107
   ATP + 12ditdglyc ⇌ ADP + pai14  (cytosol)
   Genes: Aeromonas_bestiarum_S6_bc6__testmultiplegenomes.RAST.CDS.701

292. isotetradecanoyl phosphatidate cytidylyltransferase, EC 2.7.7.41
   CTP + pai14 → H+ + Diphosphate + cdpditdecg  (cytosol)
   Genes: Aeromonas_bestiarum_S6_bc6__testmultiplegenomes.RAST.CDS.131

293. isopentadecanoyl Diacylglycerol kinase, EC 2.7.1.107
   ATP + 12dipdglyc ⇌ ADP + pai15  (cytosol)
   Genes: Aeromonas_bestiarum_S6_bc6__testmultiplegenomes.RAST.CDS.701

294. isopentadecanoyl phosphatidate cytidylyltransferase, EC 2.7.7.41
   CTP + pai15 → H+ + Diphosphate + cdpdipdecg  (cytosol)
   Genes: Aeromonas_bestiarum_S6_bc6__testmultiplegenomes.RAST.CDS.131

295. anteisopentadecanoyl Diacylglycerol kinase, EC 2.7.1.107
   ATP + 12daipdglyc ⇌ ADP + paai15  (cytosol)
   Genes: Aeromonas_bestiarum_S6_bc6__testmultiplegenomes.RAST.CDS.701

296. anteisopentadecanoyl phosphatidate cytidylyltransferase, EC 2.7.7.41
   CTP + paai15 → H+ + Diphosphate + cdpdaipdecg  (cytosol)
   Genes: Aeromonas_bestiarum_S6_bc6__testmultiplegenomes.RAST.CDS.131

297. isohexadecanoyl Diacylglycerol kinase, EC 2.7.1.107
   ATP + 12dixdglyc → ADP + pai16  (cytosol)
   Genes: Aeromonas_bestiarum_S6_bc6__testmultiplegenomes.RAST.CDS.701

298. isohexadecanoyl phosphatidate cytidylyltransferase, EC 2.7.7.41
   CTP + pai16 → H+ + Diphosphate + cdpdihdecg  (cytosol)
   Genes: Aeromonas_bestiarum_S6_bc6__testmultiplegenomes.RAST.CDS.131

299. 4 phosphonooxythreonine NAD oxidoreductase, EC 1.1.1.262
   NAD+ + O-Phospho-4-hydroxy-L-threonine → CO2 + NADH + 3a2opp  (cytosol)
   Genes: Aeromonas_bestiarum_S6_bc6__testmultiplegenomes.RAST.CDS.2677

300. Methyltransferase, EC 2.1.1.-
   S-Adenosyl-L-methionine + thglu → H+ + S-Adenosyl-L-homocysteine + 5mthglu  (cytosol)
   Genes: Aeromonas_bestiarum_S6_bc6__testmultiplegenomes.RAST.CDS.916

301. methionyl aminopeptidase
   H2O + Glycylproline → Glycine + L-Proline  (cytosol)
   Genes: Aeromonas_bestiarum_S6_bc6__testmultiplegenomes.RAST.CDS.125 or Aeromonas_bestiarum_S6_bc6__testmultiplegenomes.RAST.CDS.1954 or Aeromonas_bestiarum_S6_bc6__testmultiplegenomes.RAST.CDS.1236 or Aeromonas_bestiarum_S6_bc6__testmultiplegenomes.RAST.CDS.4272 or Aeromonas_bestiarum_S6_bc6__testmultiplegenomes.RAST.CDS.1954 or (Aeromonas_bestiarum_S6_bc6__testmultiplegenomes.RAST.CDS.1872 or Aeromonas_bestiarum_S6_bc6__testmultiplegenomes.RAST.CDS.1873)

302. proline oxidase, EC 1.5.1.2
   L-Proline + Ubiquinone-8 → H+ + 1-Pyrroline-5-carboxylate + Ubiquinol-8  (cytosol)
   Genes: Aeromonas_bestiarum_S6_bc6__testmultiplegenomes.RAST.CDS.2845

303. RXN0 6979c, EC 3.4.13.18
   H2O + L alaninylleucine → L-Alanine + L-Leucine  (cytosol)
   Genes: Aeromonas_bestiarum_S6_bc6__testmultiplegenomes.RAST.CDS.125 or Aeromonas_bestiarum_S6_bc6__testmultiplegenomes.RAST.CDS.1954 or Aeromonas_bestiarum_S6_bc6__testmultiplegenomes.RAST.CDS.1236 or Aeromonas_bestiarum_S6_bc6__testmultiplegenomes.RAST.CDS.4272 or Aeromonas_bestiarum_S6_bc6__testmultiplegenomes.RAST.CDS.1954 or (Aeromonas_bestiarum_S6_bc6__testmultiplegenomes.RAST.CDS.1872 or Aeromonas_bestiarum_S6_bc6__testmultiplegenomes.RAST.CDS.1873)

304. Protein biosynthesis
   → proteinsynth  (cytosol)
   Genes: (Aeromonas_bestiarum_S6_bc6__testmultiplegenomes.RAST.CDS.4597 and Aeromonas_bestiarum_S6_bc6__testmultiplegenomes.RAST.CDS.3346 and Aeromonas_bestiarum_S6_bc6__testmultiplegenomes.RAST.CDS.3885 and Aeromonas_bestiarum_S6_bc6__testmultiplegenomes.RAST.CDS.126 and Aeromonas_bestiarum_S6_bc6__testmultiplegenomes.RAST.CDS.3898 and Aeromonas_bestiarum_S6_bc6__testmultiplegenomes.RAST.CDS.1199 and Aeromonas_bestiarum_S6_bc6__testmultiplegenomes.RAST.CDS.2966 and Aeromonas_bestiarum_S6_bc6__testmultiplegenomes.RAST.CDS.1866 and Aeromonas_bestiarum_S6_bc6__testmultiplegenomes.RAST.CDS.4264 and Aeromonas_bestiarum_S6_bc6__testmultiplegenomes.RAST.CDS.3891 and Aeromonas_bestiarum_S6_bc6__testmultiplegenomes.RAST.CDS.3901 and Aeromonas_bestiarum_S6_bc6__testmultiplegenomes.RAST.CDS.3558 and Aeromonas_bestiarum_S6_bc6__testmultiplegenomes.RAST.CDS.3557 and Aeromonas_bestiarum_S6_bc6__testmultiplegenomes.RAST.CDS.3888 and Aeromonas_bestiarum_S6_bc6__testmultiplegenomes.RAST.CDS.3902 and Aeromonas_bestiarum_S6_bc6__testmultiplegenomes.RAST.CDS.4270 and Aeromonas_bestiarum_S6_bc6__testmultiplegenomes.RAST.CDS.3894 and Aeromonas_bestiarum_S6_bc6__testmultiplegenomes.RAST.CDS.675 and Aeromonas_bestiarum_S6_bc6__testmultiplegenomes.RAST.CDS.3231 and Aeromonas_bestiarum_S6_bc6__testmultiplegenomes.RAST.CDS.2547 and Aeromonas_bestiarum_S6_bc6__testmultiplegenomes.RAST.CDS.3356 and Aeromonas_bestiarum_S6_bc6__testmultiplegenomes.RAST.CDS.3899 and Aeromonas_bestiarum_S6_bc6__testmultiplegenomes.RAST.CDS.3355 and Aeromonas_bestiarum_S6_bc6__testmultiplegenomes.RAST.CDS.3436 and Aeromonas_bestiarum_S6_bc6__testmultiplegenomes.RAST.CDS.2209 and (Aeromonas_bestiarum_S6_bc6__testmultiplegenomes.RAST.CDS.3703 or Aeromonas_bestiarum_S6_bc6__testmultiplegenomes.RAST.CDS.2484) and Aeromonas_bestiarum_S6_bc6__testmultiplegenomes.RAST.CDS.3882 and Aeromonas_bestiarum_S6_bc6__testmultiplegenomes.RAST.CDS.3896 and (Aeromonas_bestiarum_S6_bc6__testmultiplegenomes.RAST.CDS.3066 or Aeromonas_bestiarum_S6_bc6__testmultiplegenomes.RAST.CDS.2389) and Aeromonas_bestiarum_S6_bc6__testmultiplegenomes.RAST.CDS.3881 and Aeromonas_bestiarum_S6_bc6__testmultiplegenomes.RAST.CDS.1203 and Aeromonas_bestiarum_S6_bc6__testmultiplegenomes.RAST.CDS.3883 and Aeromonas_bestiarum_S6_bc6__testmultiplegenomes.RAST.CDS.2692 and Aeromonas_bestiarum_S6_bc6__testmultiplegenomes.RAST.CDS.2920 and Aeromonas_bestiarum_S6_bc6__testmultiplegenomes.RAST.CDS.3897 and Aeromonas_bestiarum_S6_bc6__testmultiplegenomes.RAST.CDS.2789 and Aeromonas_bestiarum_S6_bc6__testmultiplegenomes.RAST.CDS.2693 and Aeromonas_bestiarum_S6_bc6__testmultiplegenomes.RAST.CDS.2169 and Aeromonas_bestiarum_S6_bc6__testmultiplegenomes.RAST.CDS.1587 and (Aeromonas_bestiarum_S6_bc6__testmultiplegenomes.RAST.CDS.4520 or Aeromonas_bestiarum_S6_bc6__testmultiplegenomes.RAST.CDS.4519) and (Aeromonas_bestiarum_S6_bc6__testmultiplegenomes.RAST.CDS.3498 or Aeromonas_bestiarum_S6_bc6__testmultiplegenomes.RAST.CDS.1586) and Aeromonas_bestiarum_S6_bc6__testmultiplegenomes.RAST.CDS.2969 and Aeromonas_bestiarum_S6_bc6__testmultiplegenomes.RAST.CDS.3345 and Aeromonas_bestiarum_S6_bc6__testmultiplegenomes.RAST.CDS.3732 and Aeromonas_bestiarum_S6_bc6__testmultiplegenomes.RAST.CDS.3821 and Aeromonas_bestiarum_S6_bc6__testmultiplegenomes.RAST.CDS.2921 and Aeromonas_bestiarum_S6_bc6__testmultiplegenomes.RAST.CDS.3890 and Aeromonas_bestiarum_S6_bc6__testmultiplegenomes.RAST.CDS.3903 and Aeromonas_bestiarum_S6_bc6__testmultiplegenomes.RAST.CDS.3889 and Aeromonas_bestiarum_S6_bc6__testmultiplegenomes.RAST.CDS.1285 and Aeromonas_bestiarum_S6_bc6__testmultiplegenomes.RAST.CDS.1303 and Aeromonas_bestiarum_S6_bc6__testmultiplegenomes.RAST.CDS.1513 and Aeromonas_bestiarum_S6_bc6__testmultiplegenomes.RAST.CDS.2950 and Aeromonas_bestiarum_S6_bc6__testmultiplegenomes.RAST.CDS.3895 and Aeromonas_bestiarum_S6_bc6__testmultiplegenomes.RAST.CDS.3887 and Aeromonas_bestiarum_S6_bc6__testmultiplegenomes.RAST.CDS.2953 and Aeromonas_bestiarum_S6_bc6__testmultiplegenomes.RAST.CDS.3892 and Aeromonas_bestiarum_S6_bc6__testmultiplegenomes.RAST.CDS.2596 and Aeromonas_bestiarum_S6_bc6__testmultiplegenomes.RAST.CDS.3893 and Aeromonas_bestiarum_S6_bc6__testmultiplegenomes.RAST.CDS.3879 and Aeromonas_bestiarum_S6_bc6__testmultiplegenomes.RAST.CDS.3884 and Aeromonas_bestiarum_S6_bc6__testmultiplegenomes.RAST.CDS.3886 and Aeromonas_bestiarum_S6_bc6__testmultiplegenomes.RAST.CDS.2922 and Aeromonas_bestiarum_S6_bc6__testmultiplegenomes.RAST.CDS.3905 and Aeromonas_bestiarum_S6_bc6__testmultiplegenomes.RAST.CDS.3232 and Aeromonas_bestiarum_S6_bc6__testmultiplegenomes.RAST.CDS.3880 and Aeromonas_bestiarum_S6_bc6__testmultiplegenomes.RAST.CDS.3731 and Aeromonas_bestiarum_S6_bc6__testmultiplegenomes.RAST.CDS.1204 and Aeromonas_bestiarum_S6_bc6__testmultiplegenomes.RAST.CDS.1201 and Aeromonas_bestiarum_S6_bc6__testmultiplegenomes.RAST.CDS.3653 and Aeromonas_bestiarum_S6_bc6__testmultiplegenomes.RAST.CDS.1202) or Aeromonas_bestiarum_S6_bc6__testmultiplegenomes.RAST.CDS.157 or Aeromonas_bestiarum_S6_bc6__testmultiplegenomes.RAST.CDS.1316 or Aeromonas_bestiarum_S6_bc6__testmultiplegenomes.RAST.CDS.3357 or Aeromonas_bestiarum_S6_bc6__testmultiplegenomes.RAST.CDS.3354

305. DNA replication
   → dnarep  (cytosol)
   Genes: Aeromonas_bestiarum_S6_bc6__testmultiplegenomes.RAST.CDS.2085 or (Aeromonas_bestiarum_S6_bc6__testmultiplegenomes.RAST.CDS.142 and Aeromonas_bestiarum_S6_bc6__testmultiplegenomes.RAST.CDS.1195 and Aeromonas_bestiarum_S6_bc6__testmultiplegenomes.RAST.CDS.504 and Aeromonas_bestiarum_S6_bc6__testmultiplegenomes.RAST.CDS.505 and Aeromonas_bestiarum_S6_bc6__testmultiplegenomes.RAST.CDS.176 and Aeromonas_bestiarum_S6_bc6__testmultiplegenomes.RAST.CDS.3658 and Aeromonas_bestiarum_S6_bc6__testmultiplegenomes.RAST.CDS.3285 and Aeromonas_bestiarum_S6_bc6__testmultiplegenomes.RAST.CDS.1390 and Aeromonas_bestiarum_S6_bc6__testmultiplegenomes.RAST.CDS.3659 and Aeromonas_bestiarum_S6_bc6__testmultiplegenomes.RAST.CDS.3661 and Aeromonas_bestiarum_S6_bc6__testmultiplegenomes.RAST.CDS.244 and Aeromonas_bestiarum_S6_bc6__testmultiplegenomes.RAST.CDS.1275 and Aeromonas_bestiarum_S6_bc6__testmultiplegenomes.RAST.CDS.3499 and Aeromonas_bestiarum_S6_bc6__testmultiplegenomes.RAST.CDS.2549) or Aeromonas_bestiarum_S6_bc6__testmultiplegenomes.RAST.CDS.1157 or Aeromonas_bestiarum_S6_bc6__testmultiplegenomes.RAST.CDS.4271 or Aeromonas_bestiarum_S6_bc6__testmultiplegenomes.RAST.CDS.2787

306. RNA transcription
   → rnatrans  (cytosol)
   Genes: (Aeromonas_bestiarum_S6_bc6__testmultiplegenomes.RAST.CDS.3352 or Aeromonas_bestiarum_S6_bc6__testmultiplegenomes.RAST.CDS.3353) and Aeromonas_bestiarum_S6_bc6__testmultiplegenomes.RAST.CDS.2821 and Aeromonas_bestiarum_S6_bc6__testmultiplegenomes.RAST.CDS.3904 and Aeromonas_bestiarum_S6_bc6__testmultiplegenomes.RAST.CDS.1577 and Aeromonas_bestiarum_S6_bc6__testmultiplegenomes.RAST.CDS.2786 and Aeromonas_bestiarum_S6_bc6__testmultiplegenomes.RAST.CDS.3652 and Aeromonas_bestiarum_S6_bc6__testmultiplegenomes.RAST.CDS.2600 and (Aeromonas_bestiarum_S6_bc6__testmultiplegenomes.RAST.CDS.3353 or Aeromonas_bestiarum_S6_bc6__testmultiplegenomes.RAST.CDS.3352)

307. enterochelin synthase
   3 (2,3-Dihydroxybenzoyl)adenylate + 3 L-seryl-AMP ⇌ 9 H+ + 6 AMP + Enterochelin  (cytosol)
   Genes: Aeromonas_bestiarum_S6_bc6__testmultiplegenomes.RAST.CDS.1126

308. 4 amino 4 deoxy alpha L arabinopyranosyl ditrans octacis undecaprenyl phosphate lipid IVA 4 amino 4 deoxy beta L arabinopyranosyltransferase, EC 2.4.2.43
   2,3,2'3'-Tetrakis(beta-hydroxymyristoyl)-D-glucosaminyl-1,6-beta-D-glucosamine 1,4'-bisphosphate + Undecaprenyl phosphate alpha-L-Ara4N ⇌ (2Z,6Z,10Z,14Z,18Z,22Z,26Z,30Z,34E,38E)-3,7,11,15,19,23,27,31,35,39,43-undecamethyltetratetraconta-2,6,10,14,18,22,26,30,34,38,42-undecaen-1-yl phosphate + Lipid IIA  (cytosol)
   Genes: Aeromonas_bestiarum_S6_bc6__testmultiplegenomes.RAST.CDS.2632

309. RXN 13329c
   Ammonium + Glyoxylate → H2O + imogly  (cytosol)
   Genes: unknown gene

310. reduced riboflavin NADP plus oxidoreductase, EC 1.5.1.30, 1.5.1.41
   NADP+ + Reduced riboflavin ⇌ 2 H+ + Riboflavin + NADPH  (cytosol)
   Genes: Aeromonas_bestiarum_S6_bc6__testmultiplegenomes.RAST.CDS.3587

311. reduced riboflavin NAD plus oxidoreductase, EC 1.5.1.30, 1.5.1.41
   2 H+ + Riboflavin + NADH ⇌ NAD+ + Reduced riboflavin  (cytosol)
   Genes: Aeromonas_bestiarum_S6_bc6__testmultiplegenomes.RAST.CDS.3587

312. biotin carboxyl carrier protein carbon dioxide ligase ADP forming, EC 6.3.4.14
   ATP + Bicarbonate + Holocarboxylase (biotin covalent bound to Lys residue of apoC) → H+ + ADP + Phosphate + Apocarboxylase (Lys residue)  (cytosol)
   Genes: Aeromonas_bestiarum_S6_bc6__testmultiplegenomes.RAST.CDS.4619 and Aeromonas_bestiarum_S6_bc6__testmultiplegenomes.RAST.CDS.3362 and Aeromonas_bestiarum_S6_bc6__testmultiplegenomes.RAST.CDS.4618

313. Acetyl CoA carbon dioxide ligase ADP forming, EC 6.4.1.2
   Acetyl-CoA + Apocarboxylase (Lys residue) → Malonyl CoA + Holocarboxylase (biotin covalent bound to Lys residue of apoC)  (cytosol)
   Genes: Aeromonas_bestiarum_S6_bc6__testmultiplegenomes.RAST.CDS.143 and Aeromonas_bestiarum_S6_bc6__testmultiplegenomes.RAST.CDS.763